Pathway: Vancomycin resistance - Providencia manganoxydans
KEGG pathway pmag01502
Organism: Providencia manganoxydans (Prokaryotes > Bacteria > Enterobacteria > Providencia)
Projected from a reference pathway through KEGG orthologs, so not all of it need apply to this organism.
Only part of this genome's gene assignments is listed here.
Class: Human Diseases > Drug resistance: antimicrobial

[Genes]
  mraY (JI723_06305): phospho-N-acetylmuramoyl-pentapeptide-transferase [K01000; EC 2.7.8.13]
  alr (JI723_02920): alanine racemase [K01775; EC 5.1.1.1]
  alr (JI723_09585): alanine racemase [K01775; EC 5.1.1.1]
  murF (JI723_06300): UDP-N-acetylmuramoyl-tripeptide--D-alanyl-D-alanine ligase [K01929; EC 6.3.2.10]
  murG (JI723_06320): UDP-N-acetylglucosamine--N-acetylmuramyl-(pentapeptide) pyrophosphoryl-undecaprenol N-acetylglucosamine transferase [K02563; EC 2.4.1.227]
